Arachidonic acid metabolism - Lutzomyia longipalpis
KEGG pathway lll00590
Organism: Lutzomyia longipalpis (Eukaryotes > Animals > Insects > Diptera)
Projected from a reference pathway through KEGG orthologs, so not all of it need apply to this organism.
Only part of this genome's gene assignments is listed here.
Class: Metabolism > Lipid metabolism

Reactions:
- Phosphatidylcholine <=> Arachidonate. Phosphatidylcholine + H2O <=> 1-Acyl-sn-glycero-3-phosphocholine + Arachidonate (R01317, EC 3.1.1.4). Catalysed by calcium-independent phospholipase A2: iPLA2-VIA (129793349).
- Prostaglandin F2alpha => 15-Keto-prostaglandin F2alpha. Prostaglandin F2alpha + NAD+ <=> 15-Keto-prostaglandin F2alpha + NADH + H+ (R02683, EC 1.1.1.141). Catalysed by 15-hydroxyprostaglandin dehydrogenase (NAD): 129790747, 129792293, 129792505.
- Prostaglandin H2 <=> Prostaglandin E2 (R02265, EC 5.3.99.3). Catalysed by microsomal prostaglandin-E synthase 2: Su(P) (129793204); cytosolic prostaglandin-E synthase: p23 (129793474).
- Prostaglandin E2 => (5Z,13E)-11alpha-Hydroxy-9,15-dioxoprost-5,13-dienoate. Prostaglandin E2 + NAD+ <=> (5Z,13E)-11alpha-Hydroxy-9,15-dioxoprost-5,13-dienoate + NADH + H+ (R02580, EC 1.1.1.141). Catalysed by 15-hydroxyprostaglandin dehydrogenase (NAD): 129790747, 129792293, 129792505.
- (5Z,13E)-11alpha-Hydroxy-9,15-dioxoprost-5,13-dienoate => (5Z)-11alpha-Hydroxy-9,15-dioxoprostanoate. (5Z)-11alpha-Hydroxy-9,15-dioxoprostanoate + NAD+ <=> (5Z,13E)-11alpha-Hydroxy-9,15-dioxoprost-5,13-dienoate + NADH + H+ (R04556, EC 1.3.1.48). Catalysed by prostaglandin reductase 1: 129795977.
- (5Z,13E)-11alpha-Hydroxy-9,15-dioxoprost-5,13-dienoate => (5Z)-11alpha-Hydroxy-9,15-dioxoprostanoate. (5Z)-11alpha-Hydroxy-9,15-dioxoprostanoate + NADP+ <=> (5Z,13E)-11alpha-Hydroxy-9,15-dioxoprost-5,13-dienoate + NADPH + H+ (R04557, EC 1.3.1.48). Catalysed by prostaglandin reductase 1: 129795977.
- Prostaglandin H2 <=> Prostaglandin D2 (R02266, EC 5.3.99.2). Catalysed by prostaglandin-H2 D-isomerase / glutathione transferase: GstS1 (129794761).
- Leukotriene A4 => Leukotriene B4. Leukotriene A4 + H2O <=> Leukotriene B4 (R03057, EC 3.3.2.6). Catalysed by leukotriene-A4 hydrolase: 129791851.
- Leukotriene B4 => 12-Keto-leukotriene B4. Leukotriene B4 + NAD+ <=> 12-Keto-leukotriene B4 + H+ + NADH (R03863, EC 1.3.1.48). Catalysed by prostaglandin reductase 1: 129795977.
- Leukotriene B4 => 12-Keto-leukotriene B4. Leukotriene B4 + NADP+ <=> 12-Keto-leukotriene B4 + H+ + NADPH (R03864, EC 1.3.1.48). Catalysed by prostaglandin reductase 1: 129795977.
- Leukotriene C4 => Leukotriene D4. Leukotriene C4 + H2O <=> Leukotriene D4 + L-Glutamate (R09875, EC 3.4.19.14). Catalysed by gamma-glutamyltranspeptidase / glutathione hydrolase / leukotriene-C4 hydrolase: 129788692, 129788991.
